# Lysine biosynthesis - Ruditapes philippinarum (Manila clam)
KEGG pathway rphi00300
Organism: Ruditapes philippinarum (Manila clam) (Eukaryotes > Animals > other Protostomes > Mollusks)
Projected from a reference pathway through KEGG orthologs, so not all of it need apply to this organism.
Class: Metabolism > Amino acid metabolism

Reactions:
2-Oxoadipate <=> L-2-Aminoadipate. L-2-Aminoadipate + 2-Oxoglutarate <=> 2-Oxoadipate + L-Glutamate (R01939, EC 2.6.1.39). Catalysed by kynurenine/2-aminoadipate aminotransferase: 132725162, 132733425, 132735946.
meso-2,6-Diaminoheptanedioate => L-Lysine. meso-2,6-Diaminoheptanedioate <=> L-Lysine + CO2 (R00451, EC 4.1.1.20). Catalysed by diaminopimelate decarboxylase: 132725567.
